Lysine biosynthesis - Alternaria dauci
KEGG pathway adac00300
Organism: Alternaria dauci (Eukaryotes > Fungi > Ascomycetes > Dothideomycetes)
Projected from a reference pathway through KEGG orthologs, so not all of it need apply to this organism.
Class: Metabolism > Amino acid metabolism

## Lysine biosynthesis, AAA pathway, 2-oxoglutarate => 2-aminoadipate => lysine (module M00030, complete in this genome)
Step 1: 2-Oxoglutarate + Acetyl-CoA => (R)-2-Hydroxybutane-1,2,4-tricarboxylate. Acetyl-CoA + H2O + 2-Oxoglutarate <=> (R)-2-Hydroxybutane-1,2,4-tricarboxylate + CoA (R00271, EC 2.3.3.14). Catalysed by homocitrate synthase: ACET3X_002531 (96082853).
Step 2: (R)-2-Hydroxybutane-1,2,4-tricarboxylate <=> (Z)-But-1-ene-1,2,4-tricarboxylate. (R)-2-Hydroxybutane-1,2,4-tricarboxylate <=> (Z)-But-1-ene-1,2,4-tricarboxylate + H2O (R03444, EC 4.2.1.-). Catalysed by homoaconitase: ACET3X_003979 (96084301).
Step 3: (Z)-But-1-ene-1,2,4-tricarboxylate <=> Homoisocitrate. Homoisocitrate <=> (Z)-But-1-ene-1,2,4-tricarboxylate + H2O (R04371, EC 4.2.1.36). Catalysed by homoaconitate hydratase: ACET3X_006047 (96086369).
Step 4: Homoisocitrate <=> 2-Oxoadipate. Homoisocitrate + NAD+ <=> 2-Oxoadipate + CO2 + NADH + H+ (R01934, EC 1.1.1.87). Catalysed by homoisocitrate dehydrogenase: ACET3X_004702 (96085024).
Step 5: 2-Oxoadipate <=> L-2-Aminoadipate. L-2-Aminoadipate + 2-Oxoglutarate <=> 2-Oxoadipate + L-Glutamate (R01939, EC 2.6.1.39). Catalysed by aromatic amino acid aminotransferase I / 2-aminoadipate transaminase: ACET3X_006512 (96086834).
Step 6: L-2-Aminoadipate => L-2-Aminoadipate adenylate. L-2-Aminoadipate + ATP <=> L-2-Aminoadipate adenylate + Diphosphate (R03098, EC 1.2.1.95). Catalysed by L-2-aminoadipate reductase: ACET3X_009268 (96089590).
Step 7: L-2-Aminoadipate adenylate => alpha-Aminoadipoyl-S-acyl enzyme. L-2-Aminoadipate adenylate + Holo-Lys2 <=> alpha-Aminoadipoyl-S-acyl enzyme + AMP (R04863, EC 1.2.1.95). Catalysed by L-2-aminoadipate reductase: ACET3X_009268.
Step 8: alpha-Aminoadipoyl-S-acyl enzyme => L-2-Aminoadipate 6-semialdehyde. alpha-Aminoadipoyl-S-acyl enzyme + NADPH + H+ <=> L-2-Aminoadipate 6-semialdehyde + Holo-Lys2 + NADP+ (R04390, EC 1.2.1.95). Catalysed by L-2-aminoadipate reductase: ACET3X_009268.
Step 9: L-2-Aminoadipate 6-semialdehyde <=> N6-(L-1,3-Dicarboxypropyl)-L-lysine. N6-(L-1,3-Dicarboxypropyl)-L-lysine + NADP+ + H2O <=> L-Glutamate + L-2-Aminoadipate 6-semialdehyde + NADPH + H+ (R02315, EC 1.5.1.10). Catalysed by saccharopine dehydrogenase (NADP+, L-glutamate forming): ACET3X_008678 (96089000).
Step 10: N6-(L-1,3-Dicarboxypropyl)-L-lysine <=> L-Lysine. N6-(L-1,3-Dicarboxypropyl)-L-lysine + NAD+ + H2O <=> L-Lysine + 2-Oxoglutarate + NADH + H+ (R00715, EC 1.5.1.7). Catalysed by saccharopine dehydrogenase (NAD+, L-lysine forming): ACET3X_006247 (96086569).

## Further reactions
- L-Aspartate => 4-Phospho-L-aspartate. ATP + L-Aspartate <=> ADP + 4-Phospho-L-aspartate (R00480, EC 2.7.2.4). Catalysed by aspartate kinase: ACET3X_008702 (96089024).
- 4-Phospho-L-aspartate => L-Aspartate 4-semialdehyde. L-Aspartate 4-semialdehyde + Orthophosphate + NADP+ <=> 4-Phospho-L-aspartate + NADPH + H+ (R02291, EC 1.2.1.11). Catalysed by aspartate-semialdehyde dehydrogenase: ACET3X_005452 (96085774).
- L-Homoserine <=> L-Aspartate 4-semialdehyde. L-Homoserine + NAD+ <=> L-Aspartate 4-semialdehyde + NADH + H+ (R01773, EC 1.1.1.3). Catalysed by homoserine dehydrogenase: ACET3X_000812 (96081134).
- L-Homoserine <=> L-Aspartate 4-semialdehyde. L-Homoserine + NADP+ <=> L-Aspartate 4-semialdehyde + NADPH + H+ (R01775, EC 1.1.1.3). Catalysed by homoserine dehydrogenase: ACET3X_000812.

## Modules complete in this genome
- Lysine biosynthesis, AAA pathway, 2-oxoglutarate => 2-aminoadipate => lysine (M00030)
- Lysine biosynthesis, 2-oxoglutarate => 2-oxoadipate (M00433)
